# TGF-beta signaling pathway - Drosophila sechellia
KEGG pathway dse04350
Organism: Drosophila sechellia (Eukaryotes > Animals > Insects > Diptera)
The steps and any description are KEGG's general ones. This genome's genes are matched to them by orthology.
Class: Environmental Information Processing > Signal transduction

Interactions and regulation (reference wiring, genes placed by orthology):
dpp activates tkv/sax.
tkv/sax activates Mad by phosphorylation.
tkv/sax binds wit.
Actbeta activates tkv/sax.
sog inhibits dpp/gbb.
dpp/gbb activates wit.
Mad activates Med.
The complex of Med + Mad induces expression of emc.
rl inhibits Mad and Smox.
Smox activates Med.
l(2)k09913/6619119 [TMEM53] inhibits Mad.
MAN1 inhibits Mad and Smox.
babo activates Smox by phosphorylation.
Dad inhibits Smox and Mad.
Dad binds Smurf.
Smurf inhibits babo.
Sara dissociates from Smox.
The complex of Med + Smox activates the complex of Dp + E2f2 + Rbf2/Rbf.
The complex of Dp + E2f2 + Rbf2/Rbf represses expression of Myc.
The complex of SkpB group (SkpB, SkpD, SkpF, SkpA, 116800333 [SKP1], 116801228 [SKP1]) + Cul6/Cul1 + Roc1b/Roc1a inhibits Smox.
Snoo binds the complex of Smr + HDAC1 + Sin3A.
The complex of Snoo + Smr + HDAC1 + Sin3A inhibits Med.
6608859 [TGIF1]/6608860 [TGIF1] inhibits Smox.
Actbeta activates put.
sax activates Smox by phosphorylation.
Rho1 activates Rok.
mts/Pp2A-29B activates S6k by dephosphorylation.

Genes:
sog (6619941): dorsal-ventral patterning protein Sog [K04657]
dpp (6613103): protein decapentaplegic isoform X1 [K04662]
Actbeta (6620110): inhibin beta chain isoform X1 [K22687]
gbb (6615784): protein 60A [K16621]
loh (6612007): thrombospondin type-1 domain-containing protein 4 isoform X1 [K23377]
tkv (6613461): bone morphogenetic protein receptor type-1B isoform X1 [K13578; EC 2.7.11.30]
sax (6608061): activin receptor type-1 isoform X2 [K04675; EC 2.7.11.30]
wit (6610709): bone morphogenetic protein receptor type-2 [K04671; EC 2.7.11.30]
babo (6608265): TGF-beta receptor type-1 isoform X1 [K04674; EC 2.7.11.30]
put (6606376): activin receptor type-2B [K13596; EC 2.7.11.30]
Mad (6613210): protein mothers against dpp isoform X1 [K04676]
Smox (6620171): mothers against decapentaplegic homolog 3 [K23605]
Med (6619505): mothers against decapentaplegic homolog 4 isoform X1 [K04501]
Dad (6616800): mothers against decapentaplegic homolog 6 [K04677]
Smurf (6609640): E3 ubiquitin-protein ligase Smurf1 [K04678; EC 2.3.2.26]
Sara (6615383): zinc finger FYVE domain-containing protein 9 [K04679]
Roc1b (6610179): RING-box protein 1B [K03868; EC 2.3.2.32]
Roc1a (6615886): RING-box protein 1A [K03868; EC 2.3.2.32]
Cul6 (6605519): cullin-1 [K03347]
Cul1 (6608075): cullin homolog 1 [K03347]
116800333: E3 ubiquitin ligase complex SCF subunit sconC [K03094]
116801228: S-phase kinase-associated protein 1 [K03094]
SkpB (6608758): S-phase kinase-associated protein 1 [K03094]
SkpD (6615063): S-phase kinase-associated protein 1 [K03094]
SkpF (6615714): S-phase kinase-associated protein 1 [K03094]
SkpA (6615888): S-phase kinase-associated protein 1 [K03094]
rl (6620522): mitogen-activated protein kinase ERK-A isoform X1 [K04371; EC 2.7.11.24]
l(2)k09913 (6615645): uncharacterized protein LOC6615645 isoform X1 [K28359]
6619119: transmembrane protein 53 [K28359]
MAN1 (6613001): inner nuclear membrane protein Man1 [K19410]
Rho1 (6609372): ras-like GTP-binding protein Rho1 [K04513]
Rok (6617961): rho-associated protein kinase 1 isoform X1 [K04514; EC 2.7.11.39]
Pp2A-29B (6611668): serine/threonine-protein phosphatase PP2A 65 kDa regulatory subunit isoform X2 [K03456]
mts (6611581): serine/threonine-protein phosphatase PP2A isoform X1 [K04382; EC 3.1.3.16]
S6k (6610921): ribosomal protein S6 kinase beta-2 isoform X1 [K04688; EC 2.7.11.1]
emc (6610220): protein extra-macrochaetae [K17696]
Rbf2 (6606182): retinoblastoma family protein [K04681]
Rbf (6615906): retinoblastoma family protein [K04681]
E2f2 (6618246): transcription factor E2F2 [K04682]
Dp (6608966): transcription factor Dp isoform X2 [K04683]
nej (6617479): histone acetyltransferase p300 isoform X1 [K04498; EC 2.3.1.48]
Snoo (6611592): histone-lysine N-methyltransferase SETD1A [K26503]
Sin3A (6608870): uncharacterized protein LOC6608870 isoform X2 [K11644]
HDAC1 (6610808): histone deacetylase HDAC1 [K06067; EC 3.5.1.98]
Smr (6618589): uncharacterized protein LOC6618589 isoform X1 [K04650]
6608859: uncharacterized protein LOC6608859 isoform X1 [K19383]
6608860: uncharacterized protein LOC6608860 isoform X1 [K19383]
Myc (6616230): myc protein [K04377]
